glutamate removal from folates

Organism: Ricinus communis
Source: CastorbeanCyc enzyme list, placed on PMN pathways by enzyme name (computationally predicted pathway/genome database)

Reactions in order:
1. a tetrahydrofolate + n-1 H2O => 5,6,7,8-tetrahydrofolate + n-1 L-glutamate (EC 3.4.19.9; RXN-3741)
   enzyme: Folatepolyglutamate(n), encoded by 27894.T000015

Genes (1): 27894.T000015

Identifier: PWY-2161B
Pathway class: Folate Biosynthesis
Evidence in the reference record: computational

Summary (from the reference record of this pathway):
General Background Folates are required in a variety of reactions (known as one-carbon metabolism) in both bacterial and mammalian tissues, where they act as carriers of one-carbon units in various oxidation states. These one-carbon units are utilized in the biosynthesis of various cellular components, including glycine, methionine, formylmethionine, thymidylate, pantothenate and purine nucleotides. During folate biosynthesis the enzyme EC 6.3.2.12, dihydrofolate synthase, adds an L-glutamate residue to 7,8-dihydropteroate, resulting in 7,8-dihydrofolate monoglutamate, also known as H2PteGlu1. This molecule in turn is reduced by dihydrofolate reductase to tetrahydropteroyl mono-L-glutamate (tetrahydrofolate, H4PteGlu1, or THF) (see superpathway of tetrahydrofolate biosynthesis and salvage). THF can then be converted to several other folate molecules [PMID 11501996] (see folate transformations I). However, most folate molecules are further modified in cells by successive additions of L-glutamate residues, forming folate polyglutamates (or folylpoly-γ-glutamates) (see folate polyglutamylation). Most of the glutamate residues are added by γ-carboxy-linked polyglutamylation via an amide linkage to the γ-carboxylate group of the folate or folate derivative. Since these isopeptide bonds are different from the more common α-carboxyl-linked amide bonds, they are not hydrolyzed by most peptidases or proteases. About This Pathway As vertebrates are not able to synthesize folate in vivo, they are absolutely dependent on nutritional sources, making folate a vitamin. Food folates exist mainly as the polyglutamylated forms N5-methyl-tetrahydrofolate (N5-methyl-H4PteGlun) and N10-formyl-tetrahydrofolate (N10-formyl-H4PteGlun) [PMID 405403]. In animals, during the absorption of food folates, which are usually polyglutamylated, the folate derivatives are hydrolyzed to a mono-glutamate level prior to transport by the enzyme EC 3.4.19.9, γ-glutamyl hydrolase. The monoglutamylated forms are then metabolized within the enterocyte into N5-methyl-tetrahydropteroyl mono-L-glutamate. This monoglutamyl folate coenzyme is the plasma form of the vitamin [PMID 13906633, 2736319], and is transported to peripheral tissues where it is demethylated by the vitamin B12-dependent EC 2.1.1.13, methionine synthase, to monoglutamyl tetrahydrofolate (H4PteGlu1). γ-Glutamyl hydrolases were characterized from multiple sources, and exhibit either endo- or exopeptidase activity, depending on the organism and tissue of origin [PMID 6547136]. In mammals they are often lysosomal with an acidic pH optimum [PMID 2174100]. The enzyme is often sulfhydryl and zinc dependent [PMID 2867095, 2341911], may be heavily glycosylated [PMID 1150668, 8343522], and has molecular mass between 50 and 150 kDa.
